One subsystem of AGORA2 Clostridium phoceensis DSM 100334, a genome-scale metabolic model of Clostridium phoceensis DSM 100334, version 2.01: 13 reactions and 8 genes.

- cytosine + H2O + H+ -> Ammonium + uracil in the cytosol. Cytosine Deaminase (EC 3.5.4.1), encoded by BN1969_RS10835.
- phosphate + Uridine <-> alpha-D-Ribose 1-phosphate + uracil in the cytosol. Pyrimidine-Nucleoside Phosphorylase (Uracil) (EC 2.4.2.2, 2.4.2.3), encoded by BN1969_RS05940.
- dCMP + H2O + H+ -> dUMP + Ammonium in the cytosol. dCMP deaminase irreversible, encoded by BN1969_RS04990.
- dUMP + H2O -> Deoxyuridine + phosphate in the cytosol. 5-Nucleotidase (dUMP) (EC 3.1.3.5, 3.1.3.89), encoded by BN1969_RS03495 or BN1969_RS06165.
- dUTP + H2O -> dUMP + H+ + Diphosphate in the cytosol. DUTP Diphosphatase (EC 3.6.1.-, 3.6.1.23, 3.6.1.9), encoded by BN1969_RS04945.
- 5-Methylcytosine + H2O + H+ -> Ammonium + Thymine in the cytosol. 5-Methylcytosine aminohydrolase (EC 3.5.4.1), encoded by BN1969_RS10835.
- dCMP + H2O -> Deoxycytidine + phosphate in the cytosol. 5-Nucleotidase (dCMP) (EC 3.1.3.5, 3.1.3.89), encoded by BN1969_RS03495 or BN1969_RS06165.
- Deoxycytidine + H2O + H+ -> Deoxyuridine + Ammonium in the cytosol. Deoxycytidine Deaminase (EC 3.5.4.5), encoded by BN1969_RS07830.
- CMP + H2O -> Cytidine + phosphate in the cytosol. 5-Nucleotidase (CMP) (EC 3.1.3.5, 3.1.3.91), encoded by BN1969_RS03495 or BN1969_RS06165.
- Cytidine + H2O + H+ -> Ammonium + Uridine in the cytosol. Cytidine Deaminase (EC 3.5.4.5), encoded by BN1969_RS07830.
- dTMP + H2O -> phosphate + Thymidine in the cytosol. 5-Nucleotidase (dTMP) (EC 3.1.3.35, 3.1.3.5, 3.1.3.89), encoded by BN1969_RS03495 or BN1969_RS06165.
- H2O + P1,P4-Bis(5-uridyl) tetraphosphate; UppppU <-> 2 H+ + UMP + UTP in the cytosol. P1,P4-Bis(5-nucleosyl)-tetraphosphate nucleotidohydrolase (EC 3.6.1.17), encoded by BN1969_RS08335.
- H2O + UMP -> phosphate + Uridine in the cytosol. 5-Nucleotidase (UMP) (EC 3.1.3.5), encoded by BN1969_RS03495 or BN1969_RS06165.

Genes: BN1969_RS10835, BN1969_RS07830, BN1969_RS04990, BN1969_RS04945, BN1969_RS03495, BN1969_RS06165, BN1969_RS05940, BN1969_RS08335

Subsystem: Pyrimidine catabolism